One subsystem of EMBL GEMs Rhizobium rhizogenes NBRC 13257, a genome-scale metabolic model of Rhizobium rhizogenes NBRC 13257: 15 reactions and 22 genes.
The model file names no subsystems; reactions are grouped by the subsystem or pathway that their identifiers have in BiGG, VMH, KEGG or MetaCyc, so a group may be only a fragment of its pathway.

- ATP + Alpha-D-Ribose 5-phosphate <=> AMP + H+ + 5-Phospho-alpha-D-ribose 1-diphosphate in the cytosol. Phosphoribosylpyrophosphate synthetase (EC 2.7.6.1), encoded by WP_007701499.1.
- ATP + 5-Phospho-alpha-D-ribose 1-diphosphate => Diphosphate + 1-(5-Phosphoribosyl)-ATP in the cytosol. ATP phosphoribosyltransferase (EC 2.4.2.17), encoded by WP_012651007.1.
- H2O + 1-(5-Phosphoribosyl)-ATP => H+ + Diphosphate + 1-(5-Phosphoribosyl)-AMP in the cytosol. Phosphoribosyl-ATP pyrophosphatase (EC 3.6.1.31), encoded by WP_007698556.1 or WP_012651512.1.
- H2O + 1-(5-Phosphoribosyl)-AMP => 1-(5-Phosphoribosyl)-5-[(5-phosphoribosylamino)methylideneamino]imidazole-4-carboxamide in the cytosol. Phosphoribosyl-AMP cyclohydrolase (EC 3.5.4.19), encoded by WP_007698556.1 or WP_012651512.1.
- 1-(5-Phosphoribosyl)-5-[(5-phosphoribosylamino)methylideneamino]imidazole-4-carboxamide <=> 5-[(5-phospho-1-deoxyribulos-1-ylamino)methylideneamino]-1-(5-phosphoribosyl)imidazole-4-carboxamide in the cytosol. 1-(5-phosphoribosyl)-5-[(5-phosphoribosylamino)methylideneamino)imidazole-4-carboxamide isomerase (EC 5.3.1.16), encoded by WP_007698549.1.
- L-Glutamine + 5-[(5-phospho-1-deoxyribulos-1-ylamino)methylideneamino]-1-(5-phosphoribosyl)imidazole-4-carboxamide => 5-Amino-1-(5-Phospho-D-ribosyl)imidazole-4-carboxamide + D-erythro-1-(Imidazol-4-yl)glycerol 3-phosphate + L-Glutamate + H+ in the cytosol. Imidazole-glycerol-3-phosphate synthase (EC 4.1.3.-), encoded by WP_007698552.1 and WP_034520607.1.
- D-erythro-1-(Imidazol-4-yl)glycerol 3-phosphate => H2O + 3-(Imidazol-4-yl)-2-oxopropyl phosphate in the cytosol. Imidazoleglycerol-phosphate dehydratase (EC 4.2.1.19), encoded by WP_007698539.1.
- L-Glutamate + 3-(Imidazol-4-yl)-2-oxopropyl phosphate => 2-Oxoglutarate + L-Histidinol phosphate in the cytosol. Histidinol-phosphate transaminase (EC 2.6.1.9), encoded by WP_007693151.1.
- H2O + L-Histidinol phosphate => L-Histidinol + Phosphate in the cytosol. Histidinol-phosphatase (EC 3.1.3.15), encoded by WP_012649355.1 or WP_034515697.1 or WP_042477638.1.
- H2O + L-Histidinol + 2 NAD+ => 3 H+ + L-Histidine + 2 NADH in the cytosol. Histidinol dehydrogenase (EC 1.1.1.23), encoded by WP_042476051.1.
- L-Histidine => Ammonium + Urocanate in the cytosol. Histidase r (EC 4.3.1.3), encoded by WP_007694193.1 or WP_034516032.1 or WP_042476931.1 or WP_042476945.1.
- H2O + Urocanate => 4-Imidazolone-5-propanoate in the cytosol. Urocanase (EC 4.2.1.49), encoded by WP_007702732.1 or WP_037219079.1.
- H2O + 4-Imidazolone-5-propanoate => H+ + N-Formimidoyl-L-glutamate in the cytosol. Imidazolonepropionase (EC 3.5.2.7), encoded by WP_042471458.1.
- 2 H+ + H2O + N-Formimidoyl-L-glutamate => Ammonia + N-Formyl-L-glutamate in the cytosol. FORGLUIH (EC 3.5.3.13), encoded by WP_042471456.1.
- H2O + N-Formyl-L-glutamate => Formate + L-Glutamate + 2 H+ in the cytosol. N-Formyl-L-glutamate amidohydrolase (EC 3.5.1.68), encoded by WP_034519238.1.

Subsystem: Histidine metabolism